L-histidine biosynthesis in Streptococcus minor

Class: Amino-acid biosynthesis. Proteins placed by automatic annotation (unreviewed entries).

Sub-pathway: L-histidine from 5-phospho-alpha-D-ribose 1-diphosphate
Step 1 of 9: ATP phosphoribosyltransferase (EC 2.4.2.17). Genes: hisG (EII38_08380, A0A3P1V918)
  1-(5-phospho-beta-D-ribosyl)-ATP + diphosphate = 5-phospho-alpha-D-ribose 1-diphosphate + ATP [RHEA:18473]
Step 2 of 9: phosphoribosyl-ATP diphosphatase (EC 3.6.1.31). Genes: hisE (EII38_08340, A0A3P1V9S7)
  1-(5-phospho-beta-D-ribosyl)-ATP + H2O = 1-(5-phospho-beta-D-ribosyl)-5'-AMP + diphosphate + H(+) [RHEA:22828]
Step 3 of 9: phosphoribosyl-AMP cyclohydrolase (EC 3.5.4.19); phosphoribosyl-ATP diphosphatase (EC 3.6.1.31). Genes: hisI (EII38_08345, A0A3P1V806)
  1-(5-phospho-beta-D-ribosyl)-5'-AMP + H2O = 1-(5-phospho-beta-D-ribosyl)-5-[(5-phospho-beta-D-ribosylamino)methylideneamino]imidazole-4-carboxamide [RHEA:20049]
  1-(5-phospho-beta-D-ribosyl)-ATP + H2O = 1-(5-phospho-beta-D-ribosyl)-5'-AMP + diphosphate + H(+) [RHEA:22828]
Step 4 of 9: 1-(5-phosphoribosyl)-5-[(5-phosphoribosylamino)methylideneamino]imidazole-4-carboxamide isomerase (EC 5.3.1.16). Genes: hisA (EII38_08355, A0A3P1VCE1)
  1-(5-phospho-beta-D-ribosyl)-5-[(5-phospho-beta-D-ribosylamino)methylideneamino]imidazole-4-carboxamide = 5-[(5-phospho-1-deoxy-D-ribulos-1-ylimino)methylamino]-1-(5-phospho-beta-D-ribosyl)imidazole-4-carboxamide [RHEA:15469]
Step 5 of 9: imidazole glycerol-phosphate synthase (EC 4.3.2.10). Genes: hisF (EII38_08350, A0A3P1V7U5)
  5-[(5-phospho-1-deoxy-D-ribulos-1-ylimino)methylamino]-1-(5-phospho-beta-D-ribosyl)imidazole-4-carboxamide + L-glutamine = D-erythro-1-(imidazol-4-yl)glycerol 3-phosphate + 5-amino-1-(5-phospho-beta-D-ribosyl)imidazole-4-carboxamide + L-glutamate + H(+) [RHEA:24793]
Step 5 of 9: imidazole glycerol-phosphate synthase (EC 4.3.2.10); glutaminase (EC 3.5.1.2). Genes: hisH (EII38_08360, A0A3P1V7T0)
  5-[(5-phospho-1-deoxy-D-ribulos-1-ylimino)methylamino]-1-(5-phospho-beta-D-ribosyl)imidazole-4-carboxamide + L-glutamine = D-erythro-1-(imidazol-4-yl)glycerol 3-phosphate + 5-amino-1-(5-phospho-beta-D-ribosyl)imidazole-4-carboxamide + L-glutamate + H(+) [RHEA:24793]
  L-glutamine + H2O = L-glutamate + NH4(+) [RHEA:15889]
Step 6 of 9: imidazoleglycerol-phosphate dehydratase (EC 4.2.1.19). Genes: hisB (EII38_08365, A0A3P1VA51)
  D-erythro-1-(imidazol-4-yl)glycerol 3-phosphate = 3-(imidazol-4-yl)-2-oxopropyl phosphate + H2O [RHEA:11040]
Step 7 of 9: histidinol-phosphate transaminase (EC 2.6.1.9). Genes: hisC (EII38_08390, A0A3P1V9T6)
  L-histidinol phosphate + 2-oxoglutarate = 3-(imidazol-4-yl)-2-oxopropyl phosphate + L-glutamate [RHEA:23744]
Step 8 of 9: histidinol-phosphatase (EC 3.1.3.15). Genes: EII38_00170 (A0A3P1VEV8)
  L-histidinol phosphate + H2O = L-histidinol + phosphate [RHEA:14465]
Step 9 of 9: histidinol dehydrogenase (EC 1.1.1.23). Genes: hisD (EII38_08375, A0A3P1V9C5)
  L-histidinol + 2 NAD(+) + H2O = L-histidine + 2 NADH + 3 H(+) [RHEA:20641]

Not placed at a step:
Other members. Genes: hisZ (EII38_08385, A0A3P1V7Z7)
